A pathway in Sus scrofa.

How the pathway is wired (the order is not curated; it follows the arrows of the diagram):
1. cell leads to ECM
2. Extracellular matrix ligands <-> Receptors
3. Receptors <-> Connectors signal transducers
4. Receptors -- EDNRA
5. Connectors signal transducers -- BCAR1
6. Connectors signal transducers <-> Cytoskeleton
7. Cytoskeleton <-> YAP1
8. YAP1 <-> YAP1 [nucleus]
9. EDNRA leads to ECM
10. MIR509-3 inhibits BCAR1 (dashed line)
11. MIR509-3 leads to EDNRA (dashed line)
12. MIR509-3 leads to FN1 (dashed line)
13. MIR509-3 leads to SPARC (dashed line)
14. MIR509-3 inhibits THBS2 (dashed line)
15. MIR509-3 inhibits YAP1
16. MIR509-3 inhibits GPC6 (dashed line)
17. MIR509-3 inhibits COL1A1 (dashed line)
18. MIR509-3 inhibits COL3A1 (dashed line)
19. MIR509-3 inhibits TWIST1 (dashed line)
20. MIR509-3 leads to SNAI2 (dashed line)
21. MIR509-3 inhibits COL5A1 (dashed line)
22. MIR509-3 inhibits PBX3 (dashed line)
23. (YAP1, TEAD1, TEAD2, TEAD3, TEAD4) -> (FN1, SPARC, THBS2, GPC6, COL1A1, COL3A1, COL5A1) (transcription/translation) (promoted by SNAI2, TWIST1, PBX3)

Members (17): BCAR1, EDNRA, FN1, SPARC, THBS2, GPC6, COL1A1, COL3A1, COL5A1, PBX3, TWIST1, SNAI2, YAP1, TEAD1, TEAD2, TEAD3, TEAD4

This is the pathway: miR-509-3p alteration of YAP1/ECM axis
Organism: Sus scrofa. WikiPathways WP3967.
This pathway was inferred from Homo sapiens pathway WP3967.gpml (WP3967_r137165) with a 89.0% conversion rate.
Classified as: Hippo signaling pathway; cancer pathway; cancer; ovarian cancer

Summary of findings for miR-509-3p and the YAP1/ECM axis. Reference.
Collectively, the results suggest that miR-509-3p-mediated changes in levels of YAP1 and ECM genes impair migration, invasion, and spheroid formation and so may attenuate metastatic progression in advanced stage ovarian cancer. Further, results suggest that the direct downstream miR-509-3p target YAP1 is likely a critical driver of cellular migration and spheroid formation in ovarian cancers in which levels of YAP1 protein are high. 

Proteins on this pathway have targeted assays available via the CPTAC Assay Portal.

Diagram labels: Stromal cells; Tumor cells; Glycoproteins; Proteoglycans; Collagens
References:
- Pan Y et al. (2016) miR-509-3p is clinically significant and strongly attenuates cellular migration and multi-cellular spheroids in ovarian cancer. Oncotarget. PMID 27036018